Pentose phosphate pathway in Maritimibacter harenae

Class: Carbohydrate degradation. Proteins placed by automatic annotation (unreviewed entries).

Sub-pathway: D-ribose 5-phosphate from D-ribulose 5-phosphate (non-oxidative stage)
Step 1 of 1: ribose-5-phosphate isomerase (EC 5.3.1.6). Genes: rpiA (GQE99_13960, A0A845M8Z6)
  aldehydo-D-ribose 5-phosphate = D-ribulose 5-phosphate [RHEA:14657]

Sub-pathway: D-glyceraldehyde 3-phosphate and beta-D-fructose 6-phosphate from D-ribose 5-phosphate and D-xylulose 5-phosphate (non-oxidative stage)
Step 2 of 3: transaldolase (EC 2.2.1.2). Genes: fsa (GQE99_17050, A0A845MBK2)
  D-sedoheptulose 7-phosphate + D-glyceraldehyde 3-phosphate = D-erythrose 4-phosphate + beta-D-fructose 6-phosphate [RHEA:17053]

Sub-pathway: D-ribulose 5-phosphate from D-glucose 6-phosphate (oxidative stage)
Step 1 of 3: glucose-6-phosphate dehydrogenase (NADP(+)) (EC 1.1.1.49); glucose-6-phosphate dehydrogenase [NAD(P)(+)] (EC 1.1.1.363). Genes: zwf (GQE99_07920, A0A845LYS7)
  D-glucose 6-phosphate + NADP(+) = 6-phospho-D-glucono-1,5-lactone + NADPH + H(+) [RHEA:15841]
Step 2 of 3: 6-phosphogluconolactonase (EC 3.1.1.31). Genes: pgl (GQE99_07925, A0A845M028)
  6-phospho-D-glucono-1,5-lactone + H2O = 6-phospho-D-gluconate + H(+) [RHEA:12556]
